Seita.8G107100 targets
Setaria italica, PlantRegMap

Method: promoter motif matches that lie in conserved elements or pass the FunTFBS conservation filter

Targets with a functional binding site (FunTFBS) (351):
Seita.1G001500, Seita.1G001900, Seita.1G005700, Seita.1G007400, Seita.1G009900, Seita.1G017100, Seita.1G027700, Seita.1G029700, Seita.1G049500, Seita.1G051000, Seita.1G051200, Seita.1G056700, Seita.1G074800, Seita.1G080300, Seita.1G086900, Seita.1G090400, Seita.1G099100, Seita.1G121600, Seita.1G125500, Seita.1G138100, Seita.1G140700, Seita.1G156900, Seita.1G172200, Seita.1G187300, Seita.1G188200,
Seita.1G188300, Seita.1G205300, Seita.1G220700, Seita.1G229200, Seita.1G235500, Seita.1G248600, Seita.1G254000, Seita.1G258900, Seita.1G261300, Seita.1G271200, Seita.1G288400, Seita.1G315900, Seita.1G321500, Seita.1G336500, Seita.1G344500, Seita.1G351800, Seita.1G361800, Seita.1G363900, Seita.1G369100, Seita.1G372200, Seita.1G372500, Seita.1G374400, Seita.1G375600, Seita.2G022000, Seita.2G024100,
Seita.2G027700, Seita.2G028800, Seita.2G029000, Seita.2G033700, Seita.2G043000, Seita.2G053200, Seita.2G057900, Seita.2G061100, Seita.2G062600, Seita.2G085400, Seita.2G085500, Seita.2G092800, Seita.2G129500, Seita.2G139500, Seita.2G150200, Seita.2G158100, Seita.2G173700, Seita.2G181800, Seita.2G190200, Seita.2G190300, Seita.2G195900, Seita.2G203200, Seita.2G211800, Seita.2G218100, Seita.2G222900,
Seita.2G247700, Seita.2G254600, Seita.2G259300, Seita.2G269000, Seita.2G270900, Seita.2G279900, Seita.2G287800, Seita.2G292100, Seita.2G292200, Seita.2G298700, Seita.2G310000, Seita.2G311900, Seita.2G315500, Seita.2G332900, Seita.2G336500, Seita.2G357800, Seita.2G360000, Seita.2G360400, Seita.2G365600, Seita.2G374700, Seita.2G376700, Seita.2G378500, Seita.2G396700, Seita.2G439400, Seita.3G006000,
Seita.3G013300, Seita.3G023900, Seita.3G027100, Seita.3G028000, Seita.3G056000, Seita.3G062400, Seita.3G094700, Seita.3G099600, Seita.3G099700, Seita.3G100200, Seita.3G106500, Seita.3G113200, Seita.3G123200, Seita.3G167800, Seita.3G171300, Seita.3G244300, Seita.3G279500, Seita.3G281000, Seita.3G282100, Seita.3G293800, Seita.3G299700, Seita.3G309100, Seita.3G325800, Seita.3G325900, Seita.3G329700,
Seita.3G349000, Seita.3G356200, Seita.3G357100, Seita.3G362500, Seita.3G370200, Seita.3G374700, Seita.3G379100, Seita.3G396500, Seita.3G397000, Seita.3G402700, Seita.3G404500, Seita.3G408300, Seita.4G002800, Seita.4G002900, Seita.4G004900, Seita.4G006800, Seita.4G026300, Seita.4G037600, Seita.4G049200, Seita.4G050200, Seita.4G051400, Seita.4G062400, Seita.4G069900, Seita.4G070400, Seita.4G086800,
Seita.4G089400, Seita.4G115600, Seita.4G140200, Seita.4G145400, Seita.4G169900, Seita.4G179100, Seita.4G190900, Seita.4G193000, Seita.4G194100, Seita.4G211200, Seita.4G216900, Seita.4G267200, Seita.4G269900, Seita.5G000800, Seita.5G001100, Seita.5G003200, Seita.5G003300, Seita.5G005300, Seita.5G010400, Seita.5G015700, Seita.5G017100, Seita.5G024800, Seita.5G026300, Seita.5G028500, Seita.5G033800,
Seita.5G038300, Seita.5G042900, Seita.5G063700, Seita.5G064600, Seita.5G073000, Seita.5G098100, Seita.5G102700, Seita.5G112500, Seita.5G113000, Seita.5G122900, Seita.5G128900, Seita.5G137200, Seita.5G140400, Seita.5G157000, Seita.5G163000, Seita.5G193600, Seita.5G198800, Seita.5G199500, Seita.5G215200, Seita.5G217100, Seita.5G234400, Seita.5G245300, Seita.5G249000, Seita.5G249200, Seita.5G256600,
Seita.5G273800, Seita.5G279600, Seita.5G283700, Seita.5G285000, Seita.5G287900, Seita.5G301200, Seita.5G317800, Seita.5G328100, Seita.5G328200, Seita.5G339200, Seita.5G378400, Seita.5G397900, Seita.5G404500, Seita.5G428600, Seita.5G431100, Seita.5G449900, Seita.5G453000, Seita.5G467300, Seita.5G468500, Seita.6G005500, Seita.6G013100, Seita.6G017000, Seita.6G027800, Seita.6G036200, Seita.6G050900,
Seita.6G052500, Seita.6G053700, Seita.6G058200, Seita.6G071900, Seita.6G073100, Seita.6G080400, Seita.6G089300, Seita.6G108200, Seita.6G111900, Seita.6G113700, Seita.6G154100, Seita.6G166200, Seita.6G172400, Seita.6G176900, Seita.6G186900, Seita.6G205000, Seita.6G205200, Seita.6G207300, Seita.6G216200, Seita.6G229400, Seita.6G241200, Seita.7G006600, Seita.7G011600, Seita.7G025700, Seita.7G040900,
Seita.7G045400, Seita.7G053300, Seita.7G063600, Seita.7G083600, Seita.7G091100, Seita.7G095300, Seita.7G148400, Seita.7G150600, Seita.7G153600, Seita.7G179400, Seita.7G207000, Seita.7G216700, Seita.7G217100, Seita.7G225700, Seita.7G232900, Seita.7G241400, Seita.7G262700, Seita.7G266700, Seita.7G270400, Seita.7G275800, Seita.7G276600, Seita.7G280100, Seita.7G287500, Seita.7G305000, Seita.7G310400,
Seita.7G310500, Seita.7G313100, Seita.7G314900, Seita.8G021000, Seita.8G025100, Seita.8G041300, Seita.8G046300, Seita.8G059100, Seita.8G060600, Seita.8G089600, Seita.8G100300, Seita.8G109800, Seita.8G140500, Seita.8G142800, Seita.8G145800, Seita.8G162000, Seita.8G181600, Seita.8G233900, Seita.8G252200, Seita.9G022000, Seita.9G031500, Seita.9G033400, Seita.9G050900, Seita.9G068800, Seita.9G128600,
Seita.9G129800, Seita.9G131300, Seita.9G141400, Seita.9G144200, Seita.9G177500, Seita.9G182000, Seita.9G188600, Seita.9G204400, Seita.9G245400, Seita.9G251700, Seita.9G253300, Seita.9G257700, Seita.9G259100, Seita.9G274700, Seita.9G287100, Seita.9G294000, Seita.9G300200, Seita.9G301800, Seita.9G344200, Seita.9G349700, Seita.9G376900, Seita.9G380600, Seita.9G386800, Seita.9G407400, Seita.9G424700,
Seita.9G425200, Seita.9G431500, Seita.9G447900, Seita.9G459400, Seita.9G462700, Seita.9G475900, Seita.9G487700, Seita.9G489700, Seita.9G512700, Seita.9G513400, Seita.9G520200, Seita.9G521800, Seita.9G531300, Seita.9G537700, Seita.9G549900, Seita.9G551700, Seita.9G554900, Seita.9G573600, Seita.9G574100, Seita.J001800, Seita.J005900, Seita.J006000, Seita.J009800, Seita.J016300, Seita.J016500,
Seita.J019200

Targets with a motif in a conserved element (708):
Seita.1G007800, Seita.1G009800, Seita.1G021000, Seita.1G021500, Seita.1G027000, Seita.1G032100, Seita.1G040800, Seita.1G045700, Seita.1G048800, Seita.1G050400, Seita.1G050600, Seita.1G054900, Seita.1G055600, Seita.1G064600, Seita.1G067300, Seita.1G068300, Seita.1G069300, Seita.1G069400, Seita.1G071500, Seita.1G079000, Seita.1G090900, Seita.1G092500, Seita.1G097700, Seita.1G109900, Seita.1G110700,
Seita.1G112900, Seita.1G117200, Seita.1G132900, Seita.1G135500, Seita.1G136700, Seita.1G140200, Seita.1G140300, Seita.1G140600, Seita.1G140800, Seita.1G141000, Seita.1G143500, Seita.1G145300, Seita.1G154000, Seita.1G158700, Seita.1G159800, Seita.1G164200, Seita.1G164600, Seita.1G175200, Seita.1G185600, Seita.1G188900, Seita.1G211300, Seita.1G229000, Seita.1G229100, Seita.1G231600, Seita.1G237700,
Seita.1G241900, Seita.1G260100, Seita.1G269800, Seita.1G289100, Seita.1G299600, Seita.1G316900, Seita.1G319500, Seita.1G328900, Seita.1G337400, Seita.1G354000, Seita.1G355100, Seita.1G356900, Seita.1G357400, Seita.1G359700, Seita.1G364900, Seita.1G365700, Seita.1G368600, Seita.1G372400, Seita.1G372900, Seita.1G373000, Seita.1G373100, Seita.1G373600, Seita.1G378000, Seita.2G004900, Seita.2G021800,
Seita.2G024300, Seita.2G026000, Seita.2G030400, Seita.2G036100, Seita.2G043300, Seita.2G047900, Seita.2G049600, Seita.2G052300, Seita.2G062000, Seita.2G069800, Seita.2G071500, Seita.2G071600, Seita.2G075200, Seita.2G078900, Seita.2G084000, Seita.2G088400, Seita.2G099100, Seita.2G099600, Seita.2G111100, Seita.2G112500, Seita.2G115400, Seita.2G117300, Seita.2G123000, Seita.2G125500, Seita.2G144000,
Seita.2G147900, Seita.2G149300, Seita.2G156500, Seita.2G157100, Seita.2G157200, Seita.2G158000, Seita.2G158200, Seita.2G168000, Seita.2G169500, Seita.2G169900, Seita.2G170000, Seita.2G178200, Seita.2G188800, Seita.2G197100, Seita.2G200400, Seita.2G204400, Seita.2G207100, Seita.2G207400, Seita.2G213700, Seita.2G236100, Seita.2G236600, Seita.2G237500, Seita.2G241700, Seita.2G247800, Seita.2G255100,
Seita.2G261600, Seita.2G272500, Seita.2G274100, Seita.2G275400, Seita.2G278300, Seita.2G281200, Seita.2G289500, Seita.2G289800, Seita.2G294400, Seita.2G298500, Seita.2G301300, Seita.2G306200, Seita.2G320200, Seita.2G324600, Seita.2G328800, Seita.2G335900, Seita.2G353600, Seita.2G358500, Seita.2G368000, Seita.2G370000, Seita.2G370100, Seita.2G371800, Seita.2G375800, Seita.2G385500, Seita.2G385600,
Seita.2G389400, Seita.2G392400, Seita.2G395300, Seita.2G397300, Seita.2G399500, Seita.2G399900, Seita.2G402500, Seita.2G407800, Seita.2G417900, Seita.2G432400, Seita.2G442400, Seita.2G442500, Seita.2G444200, Seita.3G010300, Seita.3G015300, Seita.3G018200, Seita.3G028800, Seita.3G028900, Seita.3G033800, Seita.3G035400, Seita.3G039600, Seita.3G043800, Seita.3G044000, Seita.3G046900, Seita.3G047900,
Seita.3G049600, Seita.3G051500, Seita.3G052200, Seita.3G054500, Seita.3G055800, Seita.3G055900, Seita.3G060100, Seita.3G066800, Seita.3G076200, Seita.3G080400, Seita.3G082500, Seita.3G085200, Seita.3G093600, Seita.3G098100, Seita.3G099200, Seita.3G100800, Seita.3G101500, Seita.3G114300, Seita.3G118400, Seita.3G122600, Seita.3G123700, Seita.3G129600, Seita.3G130400, Seita.3G137700, Seita.3G139400,
Seita.3G144600, Seita.3G145100, Seita.3G160500, Seita.3G160600, Seita.3G161500, Seita.3G161700, Seita.3G162500, Seita.3G165400, Seita.3G170100, Seita.3G170600, Seita.3G175200, Seita.3G191700, Seita.3G192400, Seita.3G200300, Seita.3G201400, Seita.3G201900, Seita.3G203000, Seita.3G204100, Seita.3G242400, Seita.3G249100, Seita.3G251400, Seita.3G254500, Seita.3G267200, Seita.3G291300, Seita.3G297400,
Seita.3G299300, Seita.3G307200, Seita.3G315800, Seita.3G324900, Seita.3G326100, Seita.3G327800, Seita.3G339100, Seita.3G340400, Seita.3G344600, Seita.3G346100, Seita.3G351500, Seita.3G354500, Seita.3G358900, Seita.3G364200, Seita.3G364400, Seita.3G372000, Seita.3G373000, Seita.3G381800, Seita.3G388300, Seita.3G406100, Seita.4G021700, Seita.4G028500, Seita.4G033900, Seita.4G036600, Seita.4G041400,
Seita.4G041700, Seita.4G045100, Seita.4G050000, Seita.4G052900, Seita.4G057600, Seita.4G069100, Seita.4G070500, Seita.4G076400, Seita.4G077400, Seita.4G084600, Seita.4G101800, Seita.4G104600, Seita.4G127600, Seita.4G141500, Seita.4G145300, Seita.4G147400, Seita.4G161100, Seita.4G173900, Seita.4G174000, Seita.4G174300, Seita.4G186200, Seita.4G189900, Seita.4G191300, Seita.4G201100, Seita.4G206600,
Seita.4G207700, Seita.4G210400, Seita.4G211300, Seita.4G217600, Seita.4G228900, Seita.4G233600, Seita.4G240000, Seita.4G240200, Seita.4G241500, Seita.4G242500, Seita.4G249500, Seita.4G252600, Seita.4G259600, Seita.4G266400, Seita.4G277500, Seita.4G278800, Seita.4G280100, Seita.5G011900, Seita.5G020100, Seita.5G021500, Seita.5G028600, Seita.5G040100, Seita.5G044600, Seita.5G049400, Seita.5G050800,
Seita.5G051900, Seita.5G057400, Seita.5G058500, Seita.5G058600, Seita.5G060500, Seita.5G063600, Seita.5G065400, Seita.5G069700, Seita.5G072100, Seita.5G075700, Seita.5G085400, Seita.5G087800, Seita.5G087900, Seita.5G097000, Seita.5G098700, Seita.5G118400, Seita.5G119400, Seita.5G125800, Seita.5G129000, Seita.5G129600, Seita.5G133300, Seita.5G141300, Seita.5G142400, Seita.5G144800, Seita.5G145700,
Seita.5G147300, Seita.5G156800, Seita.5G158100, Seita.5G162100, Seita.5G176400, Seita.5G182900, Seita.5G183700, Seita.5G207900, Seita.5G211300, Seita.5G216100, Seita.5G217900, Seita.5G224200, Seita.5G226700, Seita.5G226800, Seita.5G230300, Seita.5G230800, Seita.5G231200, Seita.5G233000, Seita.5G234000, Seita.5G244300, Seita.5G256800, Seita.5G261000, Seita.5G266300, Seita.5G266600, Seita.5G271100,
Seita.5G271400, Seita.5G276900, Seita.5G297900, Seita.5G304300, Seita.5G311000, Seita.5G311600, Seita.5G311900, Seita.5G313800, Seita.5G316700, Seita.5G320300, Seita.5G321400, Seita.5G321900, Seita.5G322200, Seita.5G326500, Seita.5G331200, Seita.5G338200, Seita.5G338600, Seita.5G339400, Seita.5G340100, Seita.5G358000, Seita.5G362100, Seita.5G362300, Seita.5G373800, Seita.5G384800, Seita.5G386300,
Seita.5G387200, Seita.5G388300, Seita.5G392200, Seita.5G394500, Seita.5G398300, Seita.5G400200, Seita.5G401000, Seita.5G406800, Seita.5G412000, Seita.5G419700, Seita.5G422600, Seita.5G425200, Seita.5G426500, Seita.5G444900, Seita.5G459700, Seita.6G008400, Seita.6G009400, Seita.6G011000, Seita.6G011400, Seita.6G017800, Seita.6G022200, Seita.6G044300, Seita.6G051500, Seita.6G053800, Seita.6G057200,
Seita.6G060700, Seita.6G066000, Seita.6G077800, Seita.6G078600, Seita.6G082800, Seita.6G087400, Seita.6G091900, Seita.6G098100, Seita.6G123600, Seita.6G126100, Seita.6G131600, Seita.6G161600, Seita.6G166300, Seita.6G168500, Seita.6G168700, Seita.6G175200, Seita.6G177400, Seita.6G190600, Seita.6G205100, Seita.6G207400, Seita.6G212200, Seita.6G213100, Seita.6G213700, Seita.6G218100, Seita.6G219800,
Seita.6G232700, Seita.6G236100, Seita.6G237300, Seita.6G252900, Seita.7G007200, Seita.7G015800, Seita.7G017900, Seita.7G028400, Seita.7G059800, Seita.7G059900, Seita.7G064400, Seita.7G065900, Seita.7G067200, Seita.7G067300, Seita.7G071800, Seita.7G075400, Seita.7G077100, Seita.7G078700, Seita.7G080500, Seita.7G080600, Seita.7G081600, Seita.7G089800, Seita.7G103000, Seita.7G106000, Seita.7G110200,
Seita.7G112200, Seita.7G122400, Seita.7G132100, Seita.7G133000, Seita.7G143900, Seita.7G148700, Seita.7G149200, Seita.7G149400, Seita.7G153700, Seita.7G154800, Seita.7G157900, Seita.7G160200, Seita.7G160300, Seita.7G163600, Seita.7G167200, Seita.7G184500, Seita.7G191500, Seita.7G196700, Seita.7G202100, Seita.7G202400, Seita.7G204600, Seita.7G204900, Seita.7G210500, Seita.7G218600, Seita.7G221700,
Seita.7G222300, Seita.7G223400, Seita.7G229200, Seita.7G236700, Seita.7G246700, Seita.7G247100, Seita.7G247600, Seita.7G247700, Seita.7G257800, Seita.7G258000, Seita.7G266900, Seita.7G267000, Seita.7G269900, Seita.7G274900, Seita.7G284800, Seita.7G287800, Seita.7G300600, Seita.7G300900, Seita.7G301500, Seita.7G311700, Seita.8G002900, Seita.8G003000, Seita.8G015000, Seita.8G017300, Seita.8G018000,
Seita.8G034600, Seita.8G035100, Seita.8G040900, Seita.8G041800, Seita.8G042700, Seita.8G049400, Seita.8G058800, Seita.8G063400, Seita.8G067700, Seita.8G079600, Seita.8G089800, Seita.8G095900, Seita.8G106700, Seita.8G114700, Seita.8G118300, Seita.8G125900, Seita.8G134500, Seita.8G139200, Seita.8G145000, Seita.8G145900, Seita.8G166000, Seita.8G178700, Seita.8G180500, Seita.8G180800, Seita.8G198600,
Seita.8G198900, Seita.8G205600, Seita.8G227500, Seita.8G232400, Seita.9G004600, Seita.9G005600, Seita.9G018600, Seita.9G025500, Seita.9G043400, Seita.9G050800, Seita.9G051300, Seita.9G053900, Seita.9G063200, Seita.9G072600, Seita.9G075000, Seita.9G079100, Seita.9G080000, Seita.9G080400, Seita.9G080500, Seita.9G085000, Seita.9G094900, Seita.9G096400, Seita.9G097300, Seita.9G102900, Seita.9G105300,
Seita.9G108200, Seita.9G114000, Seita.9G115100, Seita.9G115800, Seita.9G116500, Seita.9G126800, Seita.9G128700, Seita.9G137100, Seita.9G142500, Seita.9G143000, Seita.9G143200, Seita.9G145100, Seita.9G149500, Seita.9G151200, Seita.9G162100, Seita.9G163600, Seita.9G165800, Seita.9G180700, Seita.9G196000, Seita.9G213000, Seita.9G213200, Seita.9G217100, Seita.9G219600, Seita.9G227600, Seita.9G242800,
Seita.9G252900, Seita.9G254100, Seita.9G254300, Seita.9G276800, Seita.9G285000, Seita.9G288500, Seita.9G294700, Seita.9G297900, Seita.9G301000, Seita.9G301400, Seita.9G302400, Seita.9G307400, Seita.9G312400, Seita.9G318700, Seita.9G336400, Seita.9G337200, Seita.9G337800, Seita.9G338100, Seita.9G340900, Seita.9G341400, Seita.9G365400, Seita.9G368500, Seita.9G373500, Seita.9G385000, Seita.9G393400,
Seita.9G400600, Seita.9G407300, Seita.9G414500, Seita.9G414600, Seita.9G415300, Seita.9G418900, Seita.9G419100, Seita.9G420600, Seita.9G422700, Seita.9G433500, Seita.9G440600, Seita.9G444500, Seita.9G448700, Seita.9G459800, Seita.9G474400, Seita.9G476000, Seita.9G487900, Seita.9G493400, Seita.9G503800, Seita.9G505800, Seita.9G512900, Seita.9G514000, Seita.9G517800, Seita.9G521100, Seita.9G522300,
Seita.9G524200, Seita.9G524900, Seita.9G527100, Seita.9G530000, Seita.9G531800, Seita.9G533900, Seita.9G534100, Seita.9G534200, Seita.9G534900, Seita.9G539400, Seita.9G540300, Seita.9G543800, Seita.9G550200, Seita.9G555600, Seita.9G557600, Seita.9G558900, Seita.9G572300, Seita.9G572400, Seita.J006100, Seita.J006300, Seita.J006800, Seita.J007200, Seita.J007600, Seita.J008300, Seita.J008500,
Seita.J009100, Seita.J009900, Seita.J010100, Seita.J010200, Seita.J010400, Seita.J012700, Seita.J012800, Seita.J012900, Seita.J013000, Seita.J013100, Seita.J013200, Seita.J013300, Seita.J013400, Seita.J013500, Seita.J013600, Seita.J013700, Seita.J013800, Seita.J013900, Seita.J014000, Seita.J014100, Seita.J014200, Seita.J014400, Seita.J014500, Seita.J014600, Seita.J014700,
Seita.J014800, Seita.J014900, Seita.J015100, Seita.J015200, Seita.J015400, Seita.J016000, Seita.J016100, Seita.J017800, Seita.J017900, Seita.J018000, Seita.J018100, Seita.J018200, Seita.J018400, Seita.J018500, Seita.J018600, Seita.J019300, Seita.J019400, Seita.J019600, Seita.J019700, Seita.J020000, Seita.J020300, Seita.J020500, Seita.J020700, Seita.J020800, Seita.J020900,
Seita.J021000, Seita.J021200, Seita.J021300, Seita.J021400, Seita.J021500, Seita.J021600, Seita.J021700, Seita.J023800
